2781599.3 (emmamglass/ProbioticsAndWomensHealth): Selenocompound metabolism
Organism: Streptococcus oriscaviae
7 reactions and 20 genes.
The model file names no subsystems; reactions are grouped by the subsystem or pathway that their identifiers have in BiGG, VMH, KEGG or MetaCyc, so a group may be only a fragment of its pathway.
The model names genes by KEGG entries, such as ssu:SSU05_1737. These are probably homologs, not this organism's own genes.

1. Hydrogen selenide:NADP+ oxidoreductase, EC 1.8.1.-, 1.8.1.9
   Selenite + 3 NADPH + 4 H+ ⇌ Selenide + 3 H2O + 3 NADP  (cytosol)
   Genes: ssu:SSU05_1737 or dmt:DESME_05520 or mhad:B586_16720 or txi:TH3_19025

2. Selenide,Water Dikinase, EC 2.7.9.3
   H2O + ATP + Selenide ⇌ Selenophosphate + Phosphate + AMP + H+  (cytosol)
   Genes: boo:E2K80_09035

3. methaneselenol:NADP+ oxidoreductase, EC 1.8.1.9
   Methylselenic acid + 2 NADPH + 3 H+ ⇌ Methaneselenol + 2 H2O + 2 NADP  (cytosol)
   Genes: ssu:SSU05_1737 or dmt:DESME_05520 or mhad:B586_16720 or txi:TH3_19025

4. ATP:selenate adenylyltransferase, EC 2.7.7.4
   Selenate + ATP ⇌ PPi + Adenylylselenate  (cytosol)
   Genes: fer:FNB15_04195 or bvl:BF3285c1_0489 or gao:A2G06_08380 or gur:Gura_3828 or ksc:CD178_02331 or rpe:RPE_1761

5. O-phosphorylhomoserine phosphate-lyase (adding selenocysteine), EC 2.5.1.48
   Selenocysteine + O-Phosphorylhomoserine ⇌ Phosphate + Selenocystathionine  (cytosol)
   Genes: sst:SSUST3_1403

6. Selenocystathionine L-homocysteine-lyase (deaminating), EC 4.4.1.8
   Selenocystathionine + H2O ⇌ Selenohomocysteine + NH3 + Pyruvate  (cytosol)
   Genes: tta:Theth_1508 or ssut:TL13_1367 or fno:Fnod_0217

7. 5-methyltetrahydropteroyltri-L-glutamate:L-selenohomocysteine Se-methyltransferase, EC 2.1.1.13, 2.1.1.14
   5-Methyltetrahydropteroyltri-L-glutamate + Selenohomocysteine ⇌ Tetrahydropteroyltri-L-glutamate + Selenomethionine  (cytosol)
   Genes: sagr:SAIL_20510 or ssk:SSUD12_1748 or sga:GALLO_1316 or daa:AKL17_2636 or ssut:TL13_0677

Genes: tta:Theth_1508, ssut:TL13_1367, fno:Fnod_0217, ssu:SSU05_1737, dmt:DESME_05520, mhad:B586_16720, txi:TH3_19025, fer:FNB15_04195, bvl:BF3285c1_0489, gao:A2G06_08380, gur:Gura_3828, ksc:CD178_02331, rpe:RPE_1761, sst:SSUST3_1403, sagr:SAIL_20510, ssk:SSUD12_1748, sga:GALLO_1316, daa:AKL17_2636, ssut:TL13_0677, boo:E2K80_09035